GMP biosynthesis in Prevotella aff. ruminicola Tc2-24

Class: Purine metabolism. Proteins placed by automatic annotation (unreviewed entries).

Sub-pathway: GMP from XMP (L-Gln route)
Step 1 of 1: GMP synthase (glutamine-hydrolyzing) (EC 6.3.5.2). Genes: guaA (SAMN04487850_0765, A0A1I0MLT2)
  XMP + L-glutamine + ATP + H2O = GMP + L-glutamate + AMP + diphosphate + 2 H(+) [RHEA:11680]
